Fatty acid synthesis in Chryseobacterium indologenes AA5
Subsystem of EMBL GEMs Chryseobacterium indologenes AA5, a genome-scale metabolic model of Chryseobacterium indologenes AA5. It holds 4 reactions and 2 genes.
The model file names no subsystems; reactions are grouped by the subsystem or pathway that their identifiers have in BiGG, VMH, KEGG or MetaCyc, so a group may be only a fragment of its pathway.

- 3 H+ + Malonyl-[acyl-carrier protein] + 2 NADPH + Octadecanoyl-ACP (n-C18:0ACP) => Acyl carrier protein + CO2 + H2O + 2 NADP+ + Eicosanoyl-ACP (n-C20:0) in the cytosol. Fatty acid biosynthesis (n-C20:0), no gene assigned.
- Acetyl-CoA + 23 H+ + 8 Malonyl-CoA + 16 NADPH => 8 CO2 + 9 CoA + 7 H2O + 16 NADP+ + Octadecanoate (n-C18:0) in the cytosol. B-ketoacyl synthetase (octadecanoate) (EC 2.3.1.41), encoded by WP_079240071.1 and WP_079241540.1.
- Acetyl-CoA + 22 H+ + 8 Malonyl-CoA + 15 NADPH => 8 CO2 + 9 CoA + 7 H2O + 15 NADP+ + Octadecenoate (n-C18:1) in the cytosol. B-ketoacyl synthetase (n-C18:1), encoded by WP_079240071.1 and WP_079241540.1.
- Acetyl-CoA + 19 H+ + 7 Malonyl-CoA + 13 NADPH => 7 CO2 + 8 CoA + 6 H2O + Hexadecenoate (n-C16:1) + 13 NADP+ in the cytosol. B-ketoacyl synthetase (n-C16:1), encoded by WP_079240071.1 and WP_079241540.1.

Genes: WP_079240071.1, WP_079241540.1